3,4-dihydroxybenzoate biosynthesis in Rhodobium orientis

Class: Aromatic compound metabolism. Proteins placed by automatic annotation (unreviewed entries).

Sub-pathway: 3,4-dihydroxybenzoate from 3-dehydroquinate
Step 2 of 2: 3-dehydroshikimate dehydratase (EC 4.2.1.118). Genes: CH339_02355 (A0A327JX20)
  3-dehydroshikimate = 3,4-dihydroxybenzoate + H2O [RHEA:24848]
